MapMan bin: External stimuli response > light > red/far red light > substrate adaptor module of CUL4-DDB1 ubiquitin ligase complex
Species: Oryza sativa Japonica Group
Database: MapMan bin assignment (MapMan store resource 541)
Identifier: 26.1.1.4
Parent bin: External stimuli response > light > red/far red light
Child terms with annotated genes: External stimuli response > light > red/far red light > substrate adaptor module of CUL4-DDB1 ubiquitin ligase complex > component COP1 (1); External stimuli response > light > red/far red light > substrate adaptor module of CUL4-DDB1 ubiquitin ligase complex > regulator component SPA (1)

External stimuli response > light > red/far red light > substrate adaptor module of CUL4-DDB1 ubiquitin ligase complex > component COP1 (1):
LOC4330868

External stimuli response > light > red/far red light > substrate adaptor module of CUL4-DDB1 ubiquitin ligase complex > regulator component SPA (1):
LOC4339663
